Organism: Pusillibacter faecalis. Proteins placed by automatic annotation (unreviewed entries).

Sub-pathway: D-glyceraldehyde 3-phosphate and acetaldehyde from 2-deoxy-alpha-D-ribose 1-phosphate
Step 2 of 2: deoxyribose-phosphate aldolase (EC 4.1.2.4). Genes: deoC (MM59RIKEN_04630, A0A810Q577)
  2-deoxy-D-ribose 5-phosphate = D-glyceraldehyde 3-phosphate + acetaldehyde [RHEA:12821]

Pathway: 2-deoxy-D-ribose 1-phosphate degradation (carbohydrate degradation) in Pusillibacter faecalis.
